MapMan bin: Protein biosynthesis > ribosome biogenesis > large ribosomal subunit (LSU) > LSU proteome > component RPL13
Species: Miscanthus sinensis
Database: MapMan bin assignment (PLAZA 5.0)
Identifier: 17.1.2.1.13
Parent bin: Protein biosynthesis > ribosome biogenesis > large ribosomal subunit (LSU) > LSU proteome

Genes assigned to this bin (4):
Misin05G409000, Misin06G376000, Misin16G066000, Misin17G079900
